A KEGG organism pathway
Organism: Pseudoglutamicibacter albus (Prokaryotes > Bacteria > Actinomycetota > Pseudoglutamicibacter)
Projected from a reference pathway through KEGG orthologs, so not all of it need apply to this organism.
Only part of this genome's gene assignments is listed here.

Reactions
* D-Mannose 1-phosphate <=> GDP-mannose. GTP + D-Mannose 1-phosphate <=> Diphosphate + GDP-mannose (R00885, EC 2.7.7.13). Catalysed by mannose-1-phosphate guanylyltransferase: CJ193_003030.
* D-Glucose 1-phosphate <=> UDP-glucose. UTP + D-Glucose 1-phosphate <=> Diphosphate + UDP-glucose (R00289, EC 2.7.7.9). Catalysed by UTP--glucose-1-phosphate uridylyltransferase: galU (CJ193_007465).
* N-Acetyl-alpha-D-glucosamine 1-phosphate => UDP-N-acetyl-alpha-D-glucosamine. UTP + N-Acetyl-alpha-D-glucosamine 1-phosphate <=> Diphosphate + UDP-N-acetyl-alpha-D-glucosamine (R00416, EC 2.7.7.23). Catalysed by bifunctional UDP-N-acetylglucosamine pyrophosphorylase / glucosamine-1-phosphate N-acetyltransferase: glmU (CJ193_002790).

This pathway is O-Antigen nucleotide sugar biosynthesis - Pseudoglutamicibacter albus.
KEGG pathway palu00541
Class: Metabolism > Glycan biosynthesis and metabolism
